# Phytohormone action > brassinosteroid > biosynthesis > 6-deoxocastasterone 6-oxidase (BR6OX)

Organism: Glycine max
Source: MapMan bin assignment (PLAZA 5.0)

Genes assigned to this bin (5):
LOC100779967, LOC100785414, LOC100818290, LOC100805958, LOC100818004

Identifier: 11.3.1.5
Parent bin: Phytohormone action > brassinosteroid > biosynthesis
